Pentose phosphate pathway in Klebsiella pneumoniae ERR2221121
Subsystem of AGORA2 Klebsiella pneumoniae ERR2221121, a genome-scale metabolic model of Klebsiella pneumoniae ERR2221121, version 2.01. It holds 27 reactions and 42 genes.
Reactions are grouped by the subsystem they have in other AGORA2 strains.

1. Deoxyribokinase (DRBK), EC 2.7.1.15
   ATP + 2-deoxy-D-ribose => 2-deoxy-D-ribose 5-phosphate(2-) + ADP + H+  (cytoplasm)
   Genes: ERR2221121.contigs.RAST.CDS.2907 or ERR2221121.contigs.RAST.CDS.623 or ERR2221121.contigs.RAST.CDS.2461 or ERR2221121.contigs.RAST.CDS.3312
   Rhea 30874; KEGG R02750; MetaNetX MNXR97781

2. 2-Deoxy-D-ribose-5-phosphate acetaldehyde-lyase (DRPAr), EC 4.1.2.4
   2-deoxy-D-ribose 5-phosphate(2-) <=> Acetaldehyde + Glyceraldehyde 3-phosphate  (cytoplasm)
   Genes: ERR2221121.contigs.RAST.CDS.2330
   MetaNetX MNXR50871

3. Transaldolase (TALA), EC 2.2.1.2
   Glyceraldehyde 3-phosphate + Sedoheptulose 7-phosphate <=> D-Erythrose 4-phosphate + D-Fructose 6-phosphate  (cytoplasm)
   Genes: ERR2221121.contigs.RAST.CDS.2072 or ERR2221121.contigs.RAST.CDS.5420 or ERR2221121.contigs.RAST.CDS.2302 or ERR2221121.contigs.RAST.CDS.2716
   KEGG R01827; MetaNetX MNXR104715

4. Sedoheptulose 1,7-bisphosphate D-glyceraldehyde-3-phosphate-lyase (FBA3), EC 4.1.2.13
   Sedoheptulose 1,7-bisphosphate <=> Dihydroxyacetone phosphate + D-Erythrose 4-phosphate  (cytoplasm)
   Genes: ERR2221121.contigs.RAST.CDS.2462 or ERR2221121.contigs.RAST.CDS.3319 or ERR2221121.contigs.RAST.CDS.5166
   MetaNetX MNXR2186

5. Transketolase (TKT2), EC 2.2.1.1
   D-Erythrose 4-phosphate + D-xylulose 5-phosphate(2-) <=> D-Fructose 6-phosphate + Glyceraldehyde 3-phosphate  (cytoplasm)
   Genes: ERR2221121.contigs.RAST.CDS.1034 or ERR2221121.contigs.RAST.CDS.3316 or ERR2221121.contigs.RAST.CDS.5421 or ERR2221121.contigs.RAST.CDS.558 or ERR2221121.contigs.RAST.CDS.2071 or ERR2221121.contigs.RAST.CDS.2945 or ERR2221121.contigs.RAST.CDS.2669 or ERR2221121.contigs.RAST.CDS.2670 or ERR2221121.contigs.RAST.CDS.2946
   KEGG R01830; MetaNetX MNXR104869

6. Transketolase (TKT1), EC 2.2.1.1
   alpha-D-Ribose 5-phosphate + D-xylulose 5-phosphate(2-) <=> Glyceraldehyde 3-phosphate + Sedoheptulose 7-phosphate  (cytoplasm)
   Genes: ERR2221121.contigs.RAST.CDS.5421 or ERR2221121.contigs.RAST.CDS.2071 or ERR2221121.contigs.RAST.CDS.558 or ERR2221121.contigs.RAST.CDS.3316 or ERR2221121.contigs.RAST.CDS.1034 or ERR2221121.contigs.RAST.CDS.2669 or ERR2221121.contigs.RAST.CDS.2945 or ERR2221121.contigs.RAST.CDS.2946 or ERR2221121.contigs.RAST.CDS.2670
   MetaNetX MNXR104868

7. ATPSedoheptulose 7-phosphate 1-phosphotransferase (PFK_3), EC 2.7.1.11
   ATP + Sedoheptulose 7-phosphate => ADP + H+ + Sedoheptulose 1,7-bisphosphate  (cytoplasm)
   Genes: ERR2221121.contigs.RAST.CDS.2736 or ERR2221121.contigs.RAST.CDS.2767
   MetaNetX MNXR4174

8. 2-Deoxy-D-Ribose 1-Phosphate 1, 5-Phosphomutase Ec:5.4.2.7 (r0570)
   2-Deoxy-D-ribose 1-phosphate <=> 2-deoxy-D-ribose 5-phosphate(2-)  (cytoplasm)
   Genes: ERR2221121.contigs.RAST.CDS.2328
   MetaNetX MNXR4396

9. D-Glucono-1,5-lactone lactonohydrolase (G15LACH), EC 3.1.1.17
   Gluconolactone + H2O <=> D-gluconate + H+  (cytoplasm)
   Genes: ERR2221121.contigs.RAST.CDS.4389
   MetaNetX MNXR5689

10. gluconate 2-dehydrogenase (acceptor) (AC2DHOR), EC 1.1.99.3
   FAD + D-gluconate => 2-Dehydro-D-gluconate + FADH2  (cytoplasm)
   Genes: ERR2221121.contigs.RAST.CDS.4656 or ERR2221121.contigs.RAST.CDS.4657 or ERR2221121.contigs.RAST.CDS.4655
   MetaNetX MNXR82947

11. gluconokinase (GNK), EC 2.7.1.12
   ATP + D-gluconate => 6-Phospho-D-gluconate + ADP + H+  (cytoplasm)
   Genes: ERR2221121.contigs.RAST.CDS.4203
   Rhea 19436; KEGG R01737; MetaNetX MNXR100390

12. 6-phosphogluconate dehydratase (EDD), EC 4.2.1.12
   6-Phospho-D-gluconate => 2-Dehydro-3-deoxy-D-gluconate 6-phosphate + H2O  (cytoplasm)
   Genes: ERR2221121.contigs.RAST.CDS.4963
   MetaNetX MNXR1874

13. 2-dehydro-3-deoxy-phosphogluconate aldolase (EDA), EC 4.1.2.14
   2-Dehydro-3-deoxy-D-gluconate 6-phosphate => Glyceraldehyde 3-phosphate + Pyruvate  (cytoplasm)

14. Phosphogluconate Dehydrogenase (GND), EC 1.1.1.351, 1.1.1.44
   6-Phospho-D-gluconate + NADP+ => CO2 + NADPH + D-ribulose 5-phosphate(2-)  (cytoplasm)
   Genes: ERR2221121.contigs.RAST.CDS.5114
   Rhea 10119; KEGG R01528; MetaNetX MNXR100389

15. Ribulose 5-Phosphate 3-Epimerase (RPE), EC 5.1.3.1
   D-ribulose 5-phosphate(2-) <=> D-xylulose 5-phosphate(2-)  (cytoplasm)
   Genes: ERR2221121.contigs.RAST.CDS.640 or ERR2221121.contigs.RAST.CDS.4157
   KEGG R01529; MetaNetX MNXR104083

16. Ribose-5-Phosphate Isomerase (RPI), EC 5.3.1.6
   alpha-D-Ribose 5-phosphate <=> D-ribulose 5-phosphate(2-)  (cytoplasm)
   Genes: ERR2221121.contigs.RAST.CDS.3324 or ERR2221121.contigs.RAST.CDS.2073
   MetaNetX MNXR104084

17. phosphogluconate dehydrogenase, NAD-dependent (GND2)
   6-Phospho-D-gluconate + NAD+ => CO2 + NADH + D-ribulose 5-phosphate(2-)  (cytoplasm)
   Genes: ERR2221121.contigs.RAST.CDS.5114
   MetaNetX MNXR22552

18. beta-D-Glucose-6-phosphateNADP+ 1-oxoreductase (G6PBDH), EC 1.1.1.49
   beta-D-glucose 6-phosphate + NADP+ <=> 6-phospho-D-glucono-1,5-lactone + H+ + NADPH  (cytoplasm)
   Genes: ERR2221121.contigs.RAST.CDS.4964
   MetaNetX MNXR2456

19. 6-Phosphogluconolactonase (PGL), EC 3.1.1.31
   6-phospho-D-glucono-1,5-lactone + H2O => 6-Phospho-D-gluconate + H+  (cytoplasm)
   Genes: ERR2221121.contigs.RAST.CDS.390
   Rhea 12559; KEGG R02035; MetaNetX MNXR102539

20. glucose 6-phosphate dehydrogenase (G6PDH2)
   D-Glucose 6-phosphate + NADP+ => 6-phospho-D-glucono-1,5-lactone + H+ + NADPH  (cytoplasm)
   Genes: ERR2221121.contigs.RAST.CDS.4964

21. Glucose dehydrogenase (ubiquinone-8 as acceptor), periplasmatic (GLCDepp)
   D-glucose [periplasm] + H2O [periplasm] + Ubiquinone-8 [cytoplasm] => D-gluconate [periplasm] + H+ [periplasm] + Ubiquinol-8 [cytoplasm]

22. Phosphopentomutase (PPM), EC 5.4.2.-, 5.4.2.2, 5.4.2.7
   alpha-D-Ribose 1-phosphate <=> alpha-D-Ribose 5-phosphate  (cytoplasm)
   Genes: ERR2221121.contigs.RAST.CDS.2328
   MetaNetX MNXR103115

23. Phosphoribosylpyrophosphate Synthetase (PRPPS), EC 2.7.6.1
   ATP + alpha-D-Ribose 5-phosphate <=> AMP + H+ + 5-Phospho-alpha-D-ribose 1-diphosphate  (cytoplasm)
   Genes: ERR2221121.contigs.RAST.CDS.4822
   MetaNetX MNXR103215

24. Ribokinase (RBK), EC 2.7.1.15
   ATP + D-ribose => ADP + H+ + alpha-D-Ribose 5-phosphate  (cytoplasm)
   Genes: ERR2221121.contigs.RAST.CDS.3312 or ERR2221121.contigs.RAST.CDS.2461 or ERR2221121.contigs.RAST.CDS.623 or ERR2221121.contigs.RAST.CDS.2907
   MetaNetX MNXR103431

25. D-Ribulokinase (RBK_D), EC 2.7.1.47
   ATP + D-ribulose => ADP + H+ + D-ribulose 5-phosphate(2-)  (cytoplasm)
   Genes: ERR2221121.contigs.RAST.CDS.1907 or ERR2221121.contigs.RAST.CDS.5164

26. L-ribulokinase (L-ribulose) (RBK_L1), EC 2.7.1.16
   ATP + L-Ribulose => ADP + H+ + L-Ribulose 5-phosphate  (cytoplasm)
   Genes: ERR2221121.contigs.RAST.CDS.1907
   MetaNetX MNXR5448

27. Xylulokinase (XYLK), EC 2.7.1.17
   ATP + D-xylulose => ADP + H+ + D-xylulose 5-phosphate(2-)  (cytoplasm)
   Genes: ERR2221121.contigs.RAST.CDS.4331 or ERR2221121.contigs.RAST.CDS.5159
   KEGG R01639; MetaNetX MNXR105255